EMBL GEMs Acidovorax wautersii DSM 27981: Exchange and demand reactions
Organism: Acidovorax wautersii DSM 27981
179 reactions.

Boundary reactions, extracellular space, both ways: D-Glucose; H2O; 1,4-alpha-D-glucan; 2',3'-Cyclic AMP; 2',3'-Cyclic CMP; 2',3'-Cyclic GMP; 2',3'-Cyclic UMP; 2-Dehydro-D-gluconate; H+; 2-Phosphoglycolate; 3,4-Dihydroxybenzoate; L-Leucine; 3'-AMP; 3'-cmp; 3'-GMP; 3-Oxoadipate; L-alanine-D-glutamate-meso-2,6-diaminoheptanedioate; 3'-UMP; 4-Hydroxybenzaldehyde; 4-Hydroxybenzoate; L-Alanine; Chloride; 4-Aminobutanoate; Acetoacetate; Acetaldehyde; Acetate; N-Acetylneuraminate; Phosphate; Adenosine; Ammonium; Acetamide; 2-Oxoglutarate; L-Malate; D-Alanyl-D-alanine; L-Asparagine; D-Alanine; L-Glutamine; Glycine; L-Serine; L-Threonine; L-Arginine; Allantoin; Cys-Gly; Maltose; D Arabinose; Fe3+; L-Lysine; Ornithine; L-Aspartate; L-Phenylalanine; Arsenite; Arsenate; Potassium; L-Proline; Beta-Alanine; Methanol; R R 2 3 Butanediol; Butanesulfonate; Butanesulfonate; Butyrate (n-C4:0); Benzoate; Calcium; 1,5-Diaminopentane; Choline sulfate; Citrate; Magnesium; Mn2+; Co2+; Zinc; Succinate; Formate; Cold adapted KDO(2)-lipid (A); Oxalate; CO2; Cu2+; Cu+; Cyanate; O2; L-Glutamate; Cytidine; Diacetyl; Decanoate (n-C10:0); D-Lactate; D-Serine; Phosphoethanolamine KDO(2)-lipid (A); D-Galacturonate; Ethanolamine; Ethanesulfonate; Ethanesulfonate; Ethanol; H2; Fe2+; Enterochelin; D-Fructose; Fumarate; Sn-Glycero-3-phosphocholine; Sn-Glycero-3-phospho-1-inositol; Glycerophosphoserine; L-Galactonate; D-Galactonate; D Galactarate; D-Galactarate; D-Gluconate; D-Glucarate; D-Glucuronate; Glycerol 3-phosphate; Glycine betaine; Glycerol 2-phosphate; Glycolate; Glycerol; Guanosine; Guanine; Hydrogen sulfide; Hexanesulfonate; L-Histidine; 4-Hydroxyphenylacetate; Hypoxanthine; Taurine; Isobutyrate; Isocitrate; Indole 3 acetaldehyde; L-Isoleucine; Myo-Inositol; Isethionic acid; Isethionate; KDO(2)-lipid IV(A); Lactose; L-Lactate; D-Malate; Maltoheptaose; L-Methionine; Molybdate; Methanesulfonate; NMN; Nitrite; N Ribosylnicotinamide C11H15N2O5; Nitrate; Uridine; Oxaloacetate; Undecaprenyl diphosphate galactose-rhamnose-mannose-abequose-acetyl; Octanoate (n-C8:0); Orotate; Phenylacetic acid; (R)-Pantothenate; Propionate (n-C3:0); 1-Propanol; L-Prolinylglycine; Putrescine; Pyruvate; Sulfate.
Boundary reactions, extracellular space, both ways: Urate; L-Valine; Ribitol; Spermidine; Urea; D-Ribose; Salmochelin-S4-Fe-III; Salmochelin-S4; Shikimate; Sulfite; Sulfur; Sulfoacetate; Sulfoacetate; D-tartrate; Toluene; Trehalose; Thiosulfate; Uracil; Vanillin; Vanillate; Xanthine; Xanthosine; D-Xylose.
Boundary reactions, cytosol, leaves the system: 2-Octaprenyl-6-hydroxyphenol; 4-Hydroxy-benzyl alcohol; 5'-deoxyribose; Bis-molybdopterin guanine dinucleotide; Heme O; Lipoate (protein bound).